23S rRNA modification in Methanolinea sp.

Genome GCA_016699325.1 (Euryarchaeota); 3 of 12 orthologous groups present.

- RlmE, 23S rRNA U2552 (ribose-2'-O)-methylase RlmE/FtsJ (COG0293; EC 2.1.1.166): IPI71_01115 (QQR71161.1, 201 aa)
  uridine(2552) in 23S rRNA + S-adenosyl-L-methionine = 2'-O-methyluridine(2552) in 23S rRNA + S-adenosyl-L-homocysteine + H(+)
- RlmH, 23S rRNA pseudoU1915 N3-methylase RlmH (COG1576; EC 2.1.1.177): IPI71_03885 (QQR71650.1, 159 aa)
  pseudouridine(1915) in 23S rRNA + S-adenosyl-L-methionine = N(3)-methylpseudouridine(1915) in 23S rRNA + S-adenosyl-L-homocysteine + H(+)
- RlhA, 23S rRNA C2501 and tRNA U34 5'-hydroxylation protein RlhA/YrrN/YrrO (COG0826): IPI71_01205 (QQR71177.1, 867 aa)
Not found in this genome: RlmF (COG3129), RlmJ (COG2961), RlmK (COG1092), RlmL (COG0116), RlmM (COG2933), RlmN (COG0820), RluA (COG0564), MrnC (COG1939), YhaM (COG3481)
